# Aminoacyl-tRNA biosynthesis - Spiroplasma apis
KEGG pathway sapi00970
Organism: Spiroplasma apis (Prokaryotes > Bacteria > Mycoplasmatota > Spiroplasma)
Derived from the reference map by orthology, which does not show that the pathway is active here.
Class: Genetic Information Processing > Translation

Reactions:
* L-Tyrosine => L-Tyrosyl-tRNA(Tyr). ATP + L-Tyrosine + tRNA(Tyr) <=> AMP + Diphosphate + L-Tyrosyl-tRNA(Tyr) (R02918, EC 6.1.1.1). Catalysed by tyrosyl-tRNA synthetase: tyrS (SAPIS_v1c08670).
* L-Alanine => L-Alanyl-tRNA. ATP + L-Alanine + tRNA(Ala) <=> AMP + Diphosphate + L-Alanyl-tRNA (R03038, EC 6.1.1.7). Catalysed by alanyl-tRNA synthetase: alaS (SAPIS_v1c09360).
* L-Arginine => L-Arginyl-tRNA(Arg). ATP + L-Arginine + tRNA(Arg) <=> AMP + Diphosphate + L-Arginyl-tRNA(Arg) (R03646, EC 6.1.1.19). Catalysed by arginyl-tRNA synthetase: argS (SAPIS_v1c02300).
* L-Asparagine => L-Asparaginyl-tRNA(Asn). ATP + L-Asparagine + tRNA(Asn) <=> AMP + Diphosphate + L-Asparaginyl-tRNA(Asn) (R03648, EC 6.1.1.22). Catalysed by asparaginyl-tRNA synthetase: asnC (SAPIS_v1c00930).
* L-Asparaginyl-tRNA(Asn) => L-Aspartyl-tRNA(Asn). L-Asparaginyl-tRNA(Asn) + L-Glutamate + Orthophosphate + ADP <=> L-Aspartyl-tRNA(Asn) + L-Glutamine + ATP + H2O (R04212, EC 6.3.5.6). Catalysed by aspartyl-tRNA(Asn)/glutamyl-tRNA(Gln) amidotransferase subunit A: gatA (SAPIS_v1c01110); aspartyl-tRNA(Asn)/glutamyl-tRNA(Gln) amidotransferase subunit B: gatB (SAPIS_v1c01120); aspartyl-tRNA(Asn)/glutamyl-tRNA(Gln) amidotransferase subunit C: gatC (SAPIS_v1c01100).
* L-Cysteine => L-Cysteinyl-tRNA(Cys). ATP + L-Cysteine + tRNA(Cys) <=> AMP + Diphosphate + L-Cysteinyl-tRNA(Cys) (R03650, EC 6.1.1.16). Catalysed by cysteinyl-tRNA synthetase: cysS (SAPIS_v1c00310).
* L-Glutamate => L-Glutamyl-tRNA(Gln). ATP + L-Glutamate + tRNA(Gln) <=> AMP + Diphosphate + L-Glutamyl-tRNA(Gln) (R03651, EC 6.1.1.24). Catalysed by nondiscriminating glutamyl-tRNA synthetase: gltX (SAPIS_v1c09700).
* Glutaminyl-tRNA => L-Glutamyl-tRNA(Gln). Glutaminyl-tRNA + L-Glutamate + Orthophosphate + ADP <=> L-Glutamyl-tRNA(Gln) + L-Glutamine + ATP + H2O (R03905, EC 6.3.5.7). Catalysed by aspartyl-tRNA(Asn)/glutamyl-tRNA(Gln) amidotransferase subunit A: gatA; aspartyl-tRNA(Asn)/glutamyl-tRNA(Gln) amidotransferase subunit B: gatB; aspartyl-tRNA(Asn)/glutamyl-tRNA(Gln) amidotransferase subunit C: gatC.
* Glycine => Glycyl-tRNA(Gly). ATP + Glycine + tRNA(Gly) <=> AMP + Diphosphate + Glycyl-tRNA(Gly) (R03654, EC 6.1.1.14). Catalysed by glycyl-tRNA synthetase: glyS (SAPIS_v1c06940).
* L-Histidine => L-Histidyl-tRNA(His). ATP + L-Histidine + tRNA(His) <=> AMP + Diphosphate + L-Histidyl-tRNA(His) (R03655, EC 6.1.1.21). Catalysed by histidyl-tRNA synthetase: hisS (SAPIS_v1c04670).
* L-Isoleucine => L-Isoleucyl-tRNA(Ile). ATP + L-Isoleucine + tRNA(Ile) <=> AMP + Diphosphate + L-Isoleucyl-tRNA(Ile) (R03656, EC 6.1.1.5). Catalysed by isoleucyl-tRNA synthetase: ileS (SAPIS_v1c07320).
* L-Leucine => L-Leucyl-tRNA. ATP + L-Leucine + tRNA(Leu) <=> AMP + Diphosphate + L-Leucyl-tRNA (R03657, EC 6.1.1.4). Catalysed by leucyl-tRNA synthetase: leuS (SAPIS_v1c01270).
* L-Lysine => L-Lysyl-tRNA. ATP + L-Lysine + tRNA(Lys) <=> AMP + Diphosphate + L-Lysyl-tRNA (R03658, EC 6.1.1.6). Catalysed by lysyl-tRNA synthetase, class II: lysS (SAPIS_v1c00190).
* L-Methionine => L-Methionyl-tRNA. ATP + L-Methionine + tRNA(Met) <=> AMP + Diphosphate + L-Methionyl-tRNA (R03659, EC 6.1.1.10). Catalysed by methionyl-tRNA synthetase: metS (SAPIS_v1c09790).
* L-Methionyl-tRNA + 10-Formyltetrahydrofolate <=> Tetrahydrofolate + N-Formylmethionyl-tRNA (R03940, EC 2.1.2.9). Catalysed by methionyl-tRNA formyltransferase: fmt (SAPIS_v1c03570).
* L-Phenylalanine => L-Phenylalanyl-tRNA(Phe). ATP + L-Phenylalanine + tRNA(Phe) <=> AMP + Diphosphate + L-Phenylalanyl-tRNA(Phe) (R03660, EC 6.1.1.20). Catalysed by phenylalanyl-tRNA synthetase alpha chain: pheS (SAPIS_v1c07570); phenylalanyl-tRNA synthetase beta chain: pheT (SAPIS_v1c07560).
* L-Proline => L-Prolyl-tRNA(Pro). ATP + L-Proline + tRNA(Pro) <=> AMP + Diphosphate + L-Prolyl-tRNA(Pro) (R03661, EC 6.1.1.15). Catalysed by prolyl-tRNA synthetase: proS (SAPIS_v1c01570).
* L-Serine => L-Seryl-tRNA(Ser). ATP + L-Serine + tRNA(Ser) <=> AMP + Diphosphate + L-Seryl-tRNA(Ser) (R03662, EC 6.1.1.11). Catalysed by seryl-tRNA synthetase: serS1 (SAPIS_v1c00060), serS2 (SAPIS_v1c05590).
* L-Threonine => L-Threonyl-tRNA(Thr). ATP + L-Threonine + tRNA(Thr) <=> AMP + Diphosphate + L-Threonyl-tRNA(Thr) (R03663, EC 6.1.1.3). Catalysed by threonyl-tRNA synthetase: thrS1 (SAPIS_v1c02010), thrS2 (SAPIS_v1c05600).
* L-Tryptophan => L-Tryptophanyl-tRNA(Trp). ATP + L-Tryptophan + tRNA(Trp) <=> AMP + Diphosphate + L-Tryptophanyl-tRNA(Trp) (R03664, EC 6.1.1.2). Catalysed by tryptophanyl-tRNA synthetase: trpS (SAPIS_v1c02370).
* L-Valine => L-Valyl-tRNA(Val). ATP + L-Valine + tRNA(Val) <=> AMP + Diphosphate + L-Valyl-tRNA(Val) (R03665, EC 6.1.1.9). Catalysed by valyl-tRNA synthetase: valS (SAPIS_v1c06050).
* L-Aspartate => L-Aspartyl-tRNA(Asp). tRNA(Asp) + L-Aspartate + ATP <=> L-Aspartyl-tRNA(Asp) + Diphosphate + AMP (R05577, EC 6.1.1.12). Catalysed by aspartyl-tRNA synthetase: aspS (SAPIS_v1c04680).
* L-Glutamate => L-Glutamyl-tRNA(Glu). tRNA(Glu) + L-Glutamate + ATP <=> L-Glutamyl-tRNA(Glu) + Diphosphate + AMP (R05578, EC 6.1.1.24). Catalysed by nondiscriminating glutamyl-tRNA synthetase: gltX.
* L-Serine => L-Seryl-tRNA(Sec). ATP + L-Serine + tRNA(Sec) <=> AMP + Diphosphate + L-Seryl-tRNA(Sec) (R08218, EC 6.1.1.11). Catalysed by seryl-tRNA synthetase: serS1, serS2.
* L-Seryl-tRNA(Sec) => L-Selenocysteinyl-tRNA(Sec). L-Seryl-tRNA(Sec) + Selenophosphoric acid <=> L-Selenocysteinyl-tRNA(Sec) + Orthophosphate (R08219, EC 2.9.1.1). Catalysed by L-seryl-tRNA(Ser) seleniumtransferase: selA (SAPIS_v1c05120).

Other genes on the map:
* SAPIS_v1t100: tRNA-Ala [K14218]
* SAPIS_v1t080: tRNA-Arg [K14219]
* SAPIS_v1t190: tRNA-Arg [K14219]
* SAPIS_v1t010: tRNA-Asn [K14220]
* SAPIS_v1t150: tRNA-Asp [K14221]
* SAPIS_v1t070: tRNA-Cys [K14222]
* SAPIS_v1t230: tRNA-Gln [K14223]
* SAPIS_v1t020: tRNA-Glu [K14224]
* SAPIS_v1t200: tRNA-Gly [K14225]
* SAPIS_v1t290: tRNA-His [K14226]
* SAPIS_v1t170: tRNA-Ile [K14227]
* SAPIS_v1t060: tRNA-Leu [K14228]
* SAPIS_v1t210: tRNA-Leu [K14228]
* SAPIS_v1t260: tRNA-Leu [K14228]
* SAPIS_v1t050: tRNA-Lys [K14229]
* SAPIS_v1t220: tRNA-Lys [K14229]
* SAPIS_v1t110: tRNA-Met [K14230]
* SAPIS_v1t120: tRNA-Met [K14230]
* SAPIS_v1t140: tRNA-Met [K14230]
* SAPIS_v1t160: tRNA-Phe [K14231]
* SAPIS_v1t090: tRNA-Pro [K14232]
* SAPIS_v1t130: tRNA-Ser [K14233]
* SAPIS_v1t180: tRNA-Ser [K14233]
* SAPIS_v1t040: tRNA-Thr [K14234]
* SAPIS_v1t250: tRNA-Thr [K14234]
* SAPIS_v1t270: tRNA-Trp [K14235]
* SAPIS_v1t240: tRNA-Tyr [K14236]
* SAPIS_v1t030: tRNA-Val [K14237]
* SAPIS_v1t280: tRNA-Trp [K14238]
